# Ankrd34a
Organism: Rattus norvegicus (translated from human by orthology)
Evidence: text mining, prediction, high-throughput screens or automatic expansion of pathway diagrams; not curated as such by hand
Identifier: Q5BJT1
Protein name: Ankyrin repeat domain-containing protein 34A

Text-mined or predicted regulation:
- Transcription factors without a cited paper, each regulates transcription of Ankrd34a: Egr1, Tfap2c [PAZAR, DoRothEA confidence D]